Acarbose and validamycin biosynthesis - Algoriphagus sp. NBT04N3
KEGG pathway algo00525
Organism: Algoriphagus sp. NBT04N3 (Prokaryotes > Bacteria > Bacteroidota > Algoriphagus)
The steps and any description are KEGG's general ones. This genome's genes are matched to them by orthology.
Class: Metabolism > Biosynthesis of other secondary metabolites

Reactions
  D-Glucose 1-phosphate => dTDP-glucose. dTTP + D-Glucose 1-phosphate <=> Diphosphate + dTDP-glucose (R02328, EC 2.7.7.24). Catalysed by glucose-1-phosphate thymidylyltransferase: rfbA (GYM62_07430).
  dTDP-glucose => dTDP-4-oxo-6-deoxy-D-glucose. dTDP-glucose <=> dTDP-4-oxo-6-deoxy-D-glucose + H2O (R06513, EC 4.2.1.46). Catalysed by dTDP-glucose 4,6-dehydratase: rfbB (GYM62_07720).
